Organism: Oryza barthii
Source: PlantRegMap
Method: promoter scan with the factor's binding motif, no further support

Genes with the motif in their promoter (832):
OBART04G14230, OBART04G00060, OBART05G06630, OBART08G15010, OBART02G38060, OBART08G16610, OBART05G10670, EPlOBAG00000002667, OBART02G19880, OBART04G03840, OBART06G08510, OBART03G16310, OBART04G01810, OBART01G30890, OBART11G15710, OBART07G16600, OBART08G23500, OBART09G20040, EPlOBAG00000000393, OBART08G11250, OBART11G12120, OBART02G18780, OBART01G14470, OBART11G18530, OBART04G11020,
OBART04G15030, OBART05G00570, OBART06G13230, OBART07G20970, OBART01G15170, OBART05G11580, EPlOBAG00000002620, OBART08G12040, OBART09G18750, OBART10G08650, OBART04G05160, OBART09G02670, OBART11G22820, OBART05G00760, OBART01G16790, OBART12G13630, OBART01G16950, OBART03G30040, OBART12G13500, OBART01G26960, OBART01G23970, OBART07G23570, OBART04G27080, OBART06G16440, OBART01G29470,
OBART01G40420, OBART02G30250, OBART12G02110, OBART12G15290, OBART11G09530, OBART07G24850, EPlOBAG00000002699, OBART07G01540, OBART07G26620, OBART01G10060, OBART07G23560, OBART10G09970, OBART07G06590, OBART03G30930, OBART12G12060, OBART05G11910, OBART02G00950, OBART01G22570, EPlOBAG00000002651, EPlOBAG00000002423, OBART06G15070, OBART09G03050, OBART07G05050, OBART02G18690, OBART03G14640,
OBART03G08070, OBART05G04750, OBART10G16590, OBART02G04680, OBART08G01820, EPlOBAG00000001947, EPlOBAG00000001182, OBART07G11550, OBART08G17040, OBART06G07730, OBART02G11940, OBART03G18400, OBART07G23520, OBART12G15640, OBART08G04260, OBART01G28470, OBART03G08890, OBART06G07260, OBART02G27530, OBART06G09560, OBART01G44070, OBART01G42000, OBART07G19190, OBART12G16980, OBART01G07130,
OBART08G15840, OBART01G16020, OBART06G13110, OBART04G22890, OBART06G11450, OBART10G16230, EPlOBAG00000002587, OBART01G41090, OBART01G37120, EPlOBAG00000001912, OBART01G34030, OBART11G14130, OBART10G15130, OBART09G05580, OBART01G08550, OBART06G11710, OBART02G17800, OBART02G09510, EPlOBAG00000001446, OBART03G10540, OBART11G07240, OBART08G11420, EPlOBAG00000002707, OBART07G13910, OBART01G16430,
OBART12G15440, OBART06G22890, OBART01G30750, OBARTa0036G18.4, OBART01G06660, OBART07G07210, OBART02G03420, OBART07G17460, OBART07G13330, OBART07G21830, OBART05G02960, OBART12G13230, OBART04G01800, OBART07G07870, OBART05G01410, OBART05G26730, EPlOBAG00000001184, OBART06G27660, OBART05G09340, OBART02G23760, OBART06G08790, EPlOBAG00000002772, OBART02G33900, OBART01G43630, OBART12G05560,
OBART10G13490, OBART02G04270, OBART07G09000, OBART01G40000, OBART11G12580, OBART02G02420, OBART10G02520, OBART05G20860, OBART12G08300, OBART05G22800, EPlOBAG00000002068, EPlOBAG00000001130, OBART07G22720, OBART08G13250, OBART09G04000, OBART01G34250, OBART08G08620, OBART12G13280, OBART02G35650, OBART08G07140, OBART12G05960, OBART08G11610, OBART07G03920, OBART12G06530, OBART01G22200,
OBART02G13000, EPlOBAG00000002413, OBART07G00210, OBART08G12010, OBART11G05000, OBART02G31650, OBART03G25050, OBART07G26950, OBART07G08160, OBART02G21940, OBART10G09160, OBART05G20050, OBART11G14170, OBART06G10400, OBART02G05430, OBART07G15510, OBART08G12710, OBART07G04320, OBART03G12860, OBART11G09660, OBART07G13930, OBART04G02420, OBART04G13600, OBART03G11370, OBART03G25210,
OBART04G08080, OBART12G16230, OBART04G06430, OBART04G05830, OBART12G10510, OBART03G33950, OBART06G25480, EPlOBAG00000000607, OBART01G09320, OBART05G16670, OBART03G35290, OBART11G08910, OBART10G16360, OBART03G20750, EPlOBAG00000002395, OBART01G07660, OBART11G19180, OBART08G18100, EPlOBAG00000000022, OBART07G05100, OBART03G35710, OBART07G12140, OBART03G04430, OBART01G13550, OBART08G22400,
OBART04G27820, OBART03G20680, OBART05G08800, OBART02G25470, OBART06G06330, OBART04G04510, EPlOBAG00000000756, OBART04G02170, OBART09G01140, EPlOBAG00000002071, OBART07G10680, EPlOBAG00000002473, OBART04G08300, OBART02G34530, OBART12G13270, OBART02G36980, OBART07G25530, OBART10G09120, OBART08G03800, OBART07G19700, OBART03G02950, OBART05G22490, OBART01G34270, OBART06G05290, OBART06G08120,
OBART09G04410, OBART07G18150, OBART07G24890, OBART04G17150, OBART01G16600, OBART11G17760, OBART11G04300, OBART07G04570, OBART03G02230, OBART03G35080, OBART11G02940, EPlOBAG00000002345, EPlOBAG00000000375, OBART03G24610, OBART08G17060, OBART08G01730, OBART12G12910, OBART05G14390, OBART05G23930, OBART12G17230, OBART12G07240, OBART09G10230, OBART05G12040, OBART01G29650, OBART10G05920,
OBART07G25090, OBART12G05610, OBART08G15670, OBART12G18300, OBART01G22670, OBART11G13610, OBART01G10500, OBART05G09590, OBART02G09340, OBART08G10340, OBART03G04720, OBART12G17160, OBART12G15720, OBART03G00300, OBART07G00810, OBART08G23310, EPlOBAG00000002565, OBART02G07060, OBART05G12800, EPlOBAG00000002730, OBART01G16200, OBART01G11020, OBART07G21530, OBART07G17580, EPlOBAG00000001050,
OBART01G27990, OBART05G12050, OBART06G19910, EPlOBAG00000000159, OBART04G17530, OBART05G13420, OBART08G13900, OBART01G30410, OBART04G08610, OBART05G08670, OBART02G10760, EPlOBAG00000002674, OBART10G02800, OBART07G11650, OBART06G11300, OBART08G00540, OBART11G20870, EPlOBAG00000000311, OBART02G18020, OBART07G09270, OBART06G20380, OBART05G13410, OBART06G06510, OBART09G20000, OBART08G05600,
OBART08G20070, OBART11G12130, OBART12G07470, OBART02G27640, OBART03G25430, OBART09G11980, OBART03G00650, OBART06G03810, EPlOBAG00000002647, OBART08G08030, OBART12G16340, OBART08G04320, OBART08G07430, PFP-ALPHA, OBART02G14460, OBART08G03380, OBART11G11970, OBART01G41380, OBART04G00260, OBART10G04790, OBART01G20010, OBART07G07650, OBART01G21260, OBART04G04500, OBART06G11240,
OBART12G07340, OBART09G19810, OBART06G17940, OBART08G19810, OBART02G17650, OBART09G11890, OBART11G07840, OBART12G06980, OBART07G19180, OBART12G06680, OBART06G27300, OBART12G19880, OBART08G13610, OBART12G06240, OBART01G18120, OBART12G18100, OBART04G02130, OBART11G16320, OBART02G28480, OBART06G04180, OBART07G16650, OBART03G37390, OBART03G34590, OBART01G32690, OBART08G07970,
OBART12G08350, OBART04G04570, OBART03G25320, OBART11G12620, OBART06G05710, OBART05G03860, OBART05G00520, OBART01G09450, OBART07G18840, OBART05G26250, OBART08G14960, OBART12G06560, OBART07G14570, OBART08G03120, EPlOBAG00000002438, OBART05G19130, OBART05G10760, OBART04G08170, OBART01G43490, OBART02G00350, OBART03G13880, OBART05G20200, OBART05G10810, OBART08G04110, OBART09G03780,
OBART02G02820, OBART08G15530, OBART07G07080, OBART02G25900, OBART05G12560, OBART08G14890, OBART02G18710, OBART07G10430, OBART10G15140, OBART06G13920, OBART10G01210, OBART10G02130, OBART01G24500, OBART04G06420, OBART09G14300, OBART02G10100, OBART12G14030, OBART01G11340, OBART02G28700, OBART07G09030, EPlOBAG00000000742, OBART10G12410, OBART08G19540, OBART11G03690, OBART09G16800,
OBART01G20730, OBART08G22980, OBART07G14370, EPlOBAG00000002320, OBART01G40730, OBART01G00990, OBART10G05570, OBART09G00930, OBART12G11370, OBART08G04730, OBART07G19580, OBART06G00130, OBART10G12400, OBART01G15010, OBART01G19680, OBART10G14030, OBART01G10590, OBART08G14350, OBART05G08130, OBART11G20900, OBART09G09800, OBART05G17660, OBART06G15280, EPlOBAG00000002608, OBART04G18750,
OBART12G02850, OBART04G26100, OBART10G05620, OBART07G00950, OBART10G04510, EPlOBAG00000001300, OBART01G00080, OBART08G03110, OBART08G01830, OBART12G15810, OBART08G03840, OBART02G03760, OBART01G07960, OBART07G20270, OBART06G08430, OBART12G13860, OBART05G25250, OBART04G02150, OBART12G08530, OBART03G26090, OBART12G10070, OBART04G08130, EPlOBAG00000002027, OBART06G10340, OBART06G22220,
OBART02G24110, OBART12G05200, OBART02G36030, OBART05G24910, OBART06G27290, OBART01G28290, OBART09G17630, OBART07G23550, OBART07G14680, OBART05G25880, OBART01G15280, OBART12G11030, EPlOBAG00000002813, OBART01G14490, OBART06G22450, OBART02G22230, OBART06G14370, OBART05G01160, OBART08G06170, OBART02G27360, EPlOBAG00000001543, OBART04G14130, EPlOBAG00000002193, OBART11G15790, OBART11G15680,
OBART07G19610, OBART04G00440, EPlOBAG00000002358, OBART08G03330, OBART02G24880, OBART08G11300, OBART07G19510, OBART08G17890, OBART05G09980, OBART06G05940, OBART11G21900, EPlOBAG00000002700, OBART08G16910, OBART05G09970, OBART11G13250, OBART01G44320, OBART12G05490, OBART07G22970, OBART01G08450, OBART02G22570, OBART09G06870, OBART01G03310, OBART05G12130, OBART03G01930, OBART08G23060,
OBART01G07720, OBART02G18650, OBART07G17360, OBART06G23850, OBART02G03910, OBART03G24430, OBART02G00510, OBART04G17360, OBART11G11990, OBART01G17970, OBART03G19630, OBART11G02400, OBART09G03960, OBART11G12440, OBART04G17540, OBART02G14690, OBART08G13240, OBART04G02760, OBART09G13510, OBART05G13660, OBART07G04540, OBART03G39920, OBART01G29380, OBART05G05320, OBART11G17690,
OBART04G27790, OBART01G00940, OBART06G20450, OBART08G21080, EPlOBAG00000000678, OBART01G22800, OBART11G06030, OBART05G00800, OBART10G18860, OBART05G08980, OBART12G11260, OBART05G07510, OBART09G14790, OBART02G29780, EPlOBAG00000001062, OBART01G01280, OBART01G30030, OBART08G06350, OBART11G18040, OBART09G04010, OBART05G14940, OBART03G03880, OBART10G11240, OBART11G16120, OBART06G05890,
OBART08G13860, OBART02G26570, OBART03G39860, OBART06G24630, OBART02G33780, EPlOBAG00000000676, OBART01G08690, OBART08G10750, OBART01G08270, OBART04G18410, OBART01G44100, OBART07G22470, OBART06G19700, OBART01G19600, OBART02G11660, OBART01G30510, OBART01G40720, OBART03G16870, OBART07G19210, OBART05G04690, OBART11G12510, OBART08G17920, OBART10G16980, OBART03G25810, OBART06G10270,
OBART06G03390, OBART11G00400, OBART07G19310, OBART02G27230, OBART06G10890, OBART04G07990, OBART10G19880, OBART04G22550, OBART05G02170, OBART06G01170, OBART03G22380, OBART09G04030, OBART01G39770, OBART12G14670, OBART11G16210, OBART03G07940, OBART02G30230, OBART05G09290, OBART09G06960, OBART12G17830, OBART05G05480, OBART01G00240, OBART06G18430, OBART05G18230, EPlOBAG00000001127,
OBART03G24750, EPlOBAG00000001211, OBART06G07110, OBART07G14560, OBART01G21210, OBART08G02560, EPlOBAG00000000792, EPlOBAG00000001226, OBART03G06040, OBART12G02670, OBART08G22360, OBART01G00710, OBART04G05020, OBART08G15120, OBART02G04860, OBART03G12480, OBART02G16640, OBART12G17040, OBART07G14420, OBART01G01990, OBART06G25260, OBART11G10740, OBART09G04150, OBART06G27460, OBART11G07040,
OBART01G30040, OBART10G06550, OBART08G11210, OBART06G00170, OBART04G04140, OBART02G13860, OBART12G17280, OBART12G11110, OBART05G23790, OBART10G07760, OBART04G28670, OBART06G01000, OBART09G09790, OBART01G17260, OBART07G10440, OBART08G20050, EPlOBAG00000000261, OBART11G05140, OBART11G00610, OBART02G13680, OBART07G01820, OBART08G18430, OBART05G22970, OBART01G19220, EPlOBAG00000002264,
OBART06G03130, OBART04G20810, OBART08G04120, OBART08G12870, OBART12G01450, OBART12G14480, OBART01G00140, OBART04G14630, OBART08G21980, OBART01G37220, OBART06G11690, OBART02G27700, OBART08G02160, OBART01G18710, OBART03G26350, OBART04G25570, OBART08G12980, OBART02G08670, OBART01G39700, OBART10G15240, OBART02G21090, OBART03G40750, OBART04G13840, OBART04G06320, OBART10G10690,
OBART05G20390, OBART03G30990, OBART03G19230, OBART11G18360, OBART04G09870, OBART01G10050, OBART11G05170, OBART06G22390, OBART04G15240, OBART08G18400, OBART07G00580, OBART12G06410, OBART02G02790, OBART04G25870, EPlOBAG00000002586, OBART02G06530, OBART08G04970, OBART05G18970, OBART03G15280, OBART07G15000, EPlOBAG00000002381, OBART03G21060, OBART06G03480, EPlOBAG00000002585, OBART12G00700,
EPlOBAG00000002114, OBART08G06520, EPlOBAG00000001116, OBART03G30220, OBART02G23750, EPlOBAG00000001212, OBART07G10080, OBART06G23970, OBART11G04670, OBART12G11590, OBART03G30560, OBART01G00820, OBART07G22480, OBART02G27100, OBART03G41140, OBART04G04740, OBART11G16530, OBART02G04960, OBART10G00210, OBART06G04640, OBART03G23300, OBART01G21160, OBART01G45420, OBART07G04960, OBART04G01770,
OBART12G14210, OBART04G21290, EPlOBAG00000001945, OBART12G10620, OBART11G14400, OBART10G19770, OBART12G12240, OBART11G09600, OBART04G01790, OBART12G04090, EPlOBAG00000001164, OBART11G21470, OBART05G06990, OBART05G23890, OBART01G40710, OBART12G15620, OBART02G01060, OBART02G12070, OBART02G27770, OBART05G26840, OBART05G03040, OBART10G17310, OBART03G19200, OBART12G11280, OBART09G01460,
OBART03G25420, OBART02G23900, OBART12G15270, OBART02G32260, OBART02G26680, OBART11G09860, OBART04G23820, OBART05G06270, OBART03G41540, OBART11G02870, OBART09G05040, OBART06G10740, OBART02G14720, OBART01G35500, OBART06G18590, OBART04G08880, OBART09G20530, OBART09G05100, OBART03G28470, OBART12G18210, OBART10G19500, OBART01G20430, OBART08G11870, OBART05G06610, OBART10G10410,
OBART04G30330, OBART06G10910, OBART11G20580, OBART03G39450, OBART03G23630, OBART05G12080, OBART08G10360, OBART02G37540, OBART10G02020, EPlOBAG00000001056, OBART04G08010, OBART07G01180, OBART02G04970, OBART05G16620, EPlOBAG00000000724, OBART02G27380, OBART08G22000, OBART07G01190, OBART02G00860, OBART09G14310, OBART03G21840, OBART09G19700, OBART12G18030, OBART09G01510, OBART03G08560,
OBART03G26520, OBART04G19870, OBART09G16510, OBART03G10410, OBART10G09740, EPlOBAG00000001073, OBART09G12670

Regulon: OBART01G05900 targets
